Oxidative phosphorylation - Draconibacterium orientale
KEGG pathway dori00190
Organism: Draconibacterium orientale (Prokaryotes > Bacteria > Bacteroidota > Draconibacterium)
The steps and any description are KEGG's general ones. This genome's genes are matched to them by orthology.
Class: Metabolism > Energy metabolism

Reactions:
  Succinate + Quinone => Fumarate + Hydroquinone. Quinone + Succinate <=> Hydroquinone + Fumarate (R02164, EC 1.3.5.1). Catalysed by succinate dehydrogenase flavoprotein subunit: sdhA (FH5T_08625); succinate dehydrogenase iron-sulfur subunit: FH5T_08635; succinate dehydrogenase cytochrome b subunit: FH5T_08620.
  Ubiquinone + NADH + H+ => Ubiquinol + NAD+. Ubiquinone + NADH + H+ + 4 H+ <=> Ubiquinol + NAD+ + 4 H+ (R11945, EC 7.1.1.2). Catalysed by NADH-quinone oxidoreductase subunit F: FH5T_01545.

Other genes on the map:
  FH5T_09750: cytochrome c oxidase cbb3-type subunit III [K00406]
  FH5T_21110: cytochrome BD ubiquinol oxidase subunit I [K00425; EC 7.1.1.7]
  FH5T_21115: cytochrome d ubiquinol oxidase subunit 2 [K00426; EC 7.1.1.7]
  FH5T_10945: polyphosphate kinase [K00937; EC 2.7.4.1]
  FH5T_04810: inorganic pyrophosphatase [K01507; EC 3.6.1.1]
  FH5T_08925: F-type H+-transporting ATPase subunit a [K02108]
  FH5T_08915: F-type H+-transporting ATPase subunit b [K02109]
  FH5T_08920: F-type H+-transporting ATPase subunit c [K02110]
  FH5T_08905: ATP F0F1 synthase subunit alpha [K02111; EC 7.1.2.2, 7.2.2.1]
  FH5T_06910: ATP synthase subunit beta [K02112; EC 7.1.2.2, 7.2.2.1]
  FH5T_08910: F-type H+-transporting ATPase subunit delta [K02113]
  FH5T_06905: F-type H+-transporting ATPase subunit epsilon [K02114]
  FH5T_08900: F-type H+-transporting ATPase subunit gamma [K02115]
  FH5T_02445: ATP synthase subunit A [K02117; EC 7.1.2.2, 7.2.2.1]
  FH5T_16430: ATP synthase subunit A [K02117; EC 7.1.2.2, 7.2.2.1]
  FH5T_16425: ATP synthase subunit B [K02118]
  FH5T_02475: ATP synthase subunit K [K02124]
  FH5T_09810: hypothetical protein [K02257; EC 2.5.1.141]
  FH5T_09790: cytochrome C oxidase subunit I [K02274; EC 7.1.1.9]
  FH5T_09805: cytochrome C oxidase subunit II [K02275; EC 7.1.1.9]
  FH5T_09795: cytochrome C oxidase subunit III [K02276; EC 7.1.1.9]
  FH5T_09800: cytochrome C oxidase [K02277; EC 7.1.1.9]
  FH5T_09760: bifunctional cbb3-type cytochrome c oxidase subunit I/II [K15862; EC 7.1.1.9]
  FH5T_11595: polyphosphate kinase [K22468; EC 2.7.4.34]

Modules complete in this genome:
  Cytochrome c oxidase, prokaryotes (M00155)
  F-type ATPase, prokaryotes and chloroplasts (M00157)
